A KEGG organism pathway
Organism: Halioxenophilus aromaticivorans (Prokaryotes > Bacteria > other Gammaproteobacteria > Halioxenophilus)
Derived from the reference map by orthology, which does not show that the pathway is active here.
Only part of this genome's gene assignments is listed here.

## Reaction sequence 1
Step 1: L-Glutamate => gamma-L-Glutamyl-L-cysteine. ATP + L-Glutamate + L-Cysteine <=> ADP + Orthophosphate + gamma-L-Glutamyl-L-cysteine (R00894, EC 6.3.2.2). Catalysed by glutamate---cysteine ligase: gshA (R50071_47870).
Step 2: gamma-L-Glutamyl-L-cysteine => Glutathione. ATP + gamma-L-Glutamyl-L-cysteine + Glycine <=> ADP + Orthophosphate + Glutathione (R00497, EC 6.3.2.3). Catalysed by glutathione synthase: gshB (R50071_04640).

## Further reactions
- NADPH + Glutathione disulfide => NADP+ + Glutathione. 2 Glutathione + NADP+ <=> Glutathione disulfide + NADPH + H+ (R00115, EC 1.8.1.7). Catalysed by glutathione reductase (NADPH): gorA (R50071_24050).
- Glutathione => Glutathione disulfide. Hydrogen peroxide + 2 Glutathione <=> Glutathione disulfide + 2 H2O (R00274, EC 1.11.1.9). Catalysed by glutathione peroxidase: R50071_49430.
- Glutathione => Cys-Gly + L-Glutamate. Glutathione + H2O <=> Cys-Gly + L-Glutamate (R00494, EC 3.4.19.13). Catalysed by gamma-glutamyltranspeptidase / glutathione hydrolase: ggt (R50071_12030).
- Cys-Gly => Glycine + L-Cysteine. Cys-Gly + H2O <=> L-Cysteine + Glycine (R00899, EC 3.4.11.1, 3.4.11.2). Catalysed by leucyl aminopeptidase: R50071_06250; aminopeptidase N: pepN_1 (R50071_13150), pepN_2 (R50071_26340).
- Glutathione + L-Amino acid => (5-L-Glutamyl)-L-amino acid + Cys-Gly. Glutathione + L-Amino acid <=> Cys-Gly + (5-L-Glutamyl)-L-amino acid (R01262, EC 2.3.2.2). Catalysed by gamma-glutamyltranspeptidase / glutathione hydrolase: ggt.
- RX + Glutathione => R-S-Glutathione. RX + Glutathione <=> Halide + R-S-Glutathione (R03522, EC 2.5.1.18). Catalysed by glutathione S-transferase: R50071_08460, R50071_10660, R50071_12230, R50071_48870.
- R-S-Glutathione => R-S-Cysteinylglycine + L-Glutamate. R-S-Glutathione + H2O <=> R-S-Cysteinylglycine + L-Glutamate (R03916, EC 2.3.2.2). Catalysed by gamma-glutamyltranspeptidase / glutathione hydrolase: ggt.
- R-S-Cysteinylglycine => S-Substituted L-cysteine + Glycine. R-S-Cysteinylglycine + H2O <=> S-Substituted L-cysteine + Glycine (R04951, EC 3.4.11.1, 3.4.11.2). Catalysed by leucyl aminopeptidase: R50071_06250; aminopeptidase N: pepN_1, pepN_2.
- NADP+ => NADPH. Isocitrate + NADP+ <=> 2-Oxoglutarate + CO2 + NADPH + H+ (R00267, EC 1.1.1.42). Catalysed by isocitrate dehydrogenase: R50071_07160.
- NADP+ => NADPH. beta-D-Glucose 6-phosphate + NADP+ <=> D-Glucono-1,5-lactone 6-phosphate + NADPH + H+ (R02736, EC 1.1.1.363, 1.1.1.49). Catalysed by glucose-6-phosphate 1-dehydrogenase: zwf (R50071_26280).
- Putrescine => Spermidine. S-Adenosylmethioninamine + Putrescine <=> 5'-Methylthioadenosine + Spermidine (R01920, EC 2.5.1.16). Catalysed by spermidine synthase: speE (R50071_38050).
- Cadaverine => Aminopropylcadaverine. S-Adenosylmethioninamine + Cadaverine <=> 5'-Methylthioadenosine + Aminopropylcadaverine (R08359, EC 2.5.1.16). Catalysed by spermidine synthase: speE.

Name of this pathway: Glutathione metabolism - Halioxenophilus aromaticivorans
KEGG pathway haro00480
Class: Metabolism > Metabolism of other amino acids

## Modules complete in this genome
- Glutathione biosynthesis, glutamate => glutathione (M00118)
